A KEGG organism pathway
Organism: Aureibacter tunicatorum (Prokaryotes > Bacteria > Bacteroidota > Aureibacter)
Projected from a reference pathway through KEGG orthologs, so not all of it need apply to this organism.

Reaction sequence 1:
1) L-Ornithine <=> L-Glutamate 5-semialdehyde. L-Ornithine + 2-Oxoglutarate <=> L-Glutamate 5-semialdehyde + L-Glutamate (R00667, EC 2.6.1.13). Catalysed by ornithine--oxo-acid transaminase: rocD (AUTU_06730).
2) L-Glutamate 5-semialdehyde <=> (S)-1-Pyrroline-5-carboxylate. L-Glutamate 5-semialdehyde <=> (S)-1-Pyrroline-5-carboxylate + H2O (R03314). Non-enzymatic.
3) (S)-1-Pyrroline-5-carboxylate <=> L-Proline. L-Proline + NAD+ <=> (S)-1-Pyrroline-5-carboxylate + NADH + H+ (R01248, EC 1.5.1.2). Catalysed by pyrroline-5-carboxylate reductase: proC (AUTU_00950). Alternatively: L-Proline + NADP+ <=> (S)-1-Pyrroline-5-carboxylate + NADPH + H+ (R01251, EC 1.5.1.2). Catalysed by pyrroline-5-carboxylate reductase: proC.
4) L-Proline => (S)-1-Pyrroline-5-carboxylate. L-Proline + Quinone <=> (S)-1-Pyrroline-5-carboxylate + Hydroquinone (R01253, EC 1.5.5.2). Catalysed by proline dehydrogenase: putA (AUTU_15150).

Reaction sequence 2 (genes listed for only part of it):
1) L-Arginine => Agmatine. L-Arginine <=> Agmatine + CO2 (R00566, EC 4.1.1.19). Catalysed by arginine decarboxylase: speA (AUTU_16900).
2) Agmatine => Putrescine. Agmatine + H2O <=> Putrescine + Urea (R01157, EC 3.5.3.11). Catalysed by agmatinase: AUTU_16910.
3) New starting compound: S-Adenosyl-L-methionine => S-Adenosylmethioninamine. Reaction R00178. No gene is listed for this step.
4) S-Adenosylmethioninamine + Putrescine => Spermidine. S-Adenosylmethioninamine + Putrescine <=> 5'-Methylthioadenosine + Spermidine (R01920, EC 2.5.1.16). Catalysed by spermidine synthase: AUTU_06210, speE2 (AUTU_28970).

Further reactions:
- N-Acetylputrescine => N4-Acetylaminobutanal. N-Acetylputrescine + H2O + Oxygen <=> N4-Acetylaminobutanal + Ammonia + Hydrogen peroxide (R04025, EC 1.4.3.4). Catalysed by monoamine oxidase: AUTU_40590.
- L-Glutamate 5-semialdehyde => L-Glutamate. L-Glutamate 5-semialdehyde + NADP+ + H2O <=> L-Glutamate + NADPH + H+ (R13148, EC 1.2.1.88). Catalysed by 1-pyrroline-5-carboxylate dehydrogenase: pruA (AUTU_28270).
- L-Arginine => L-Ornithine. L-Arginine + H2O <=> L-Ornithine + Urea (R00551, EC 3.5.3.1). Catalysed by arginase: rocF (AUTU_44290).
- L-Glutamate 5-semialdehyde => L-Glutamate. L-Glutamate 5-semialdehyde + NAD+ + H2O <=> L-Glutamate + NADH + H+ (R00245, EC 1.2.1.88). Catalysed by 1-pyrroline-5-carboxylate dehydrogenase: pruA.
- (S)-1-Pyrroline-5-carboxylate => L-Glutamate. (S)-1-Pyrroline-5-carboxylate + NAD+ + 2 H2O <=> L-Glutamate + NADH + H+ (R00707, EC 1.2.1.88). Catalysed by 1-pyrroline-5-carboxylate dehydrogenase: pruA.
- L-Proline => Hydroxyproline. L-Proline + 2-Oxoglutarate + Oxygen <=> Hydroxyproline + Succinate + CO2 (R01252, EC 1.14.11.2). Catalysed by prolyl 4-hydroxylase: AUTU_49390.
- L-1-Pyrroline-3-hydroxy-5-carboxylate => Hydroxyproline. Hydroxyproline + NAD+ <=> L-1-Pyrroline-3-hydroxy-5-carboxylate + NADH + H+ (R03291, EC 1.5.1.2). Catalysed by pyrroline-5-carboxylate reductase: proC.
- Hydroxyproline => (S)-1-Pyrroline-5-carboxylate. Hydroxyproline <=> (S)-1-Pyrroline-5-carboxylate + H2O (R11819, EC 4.2.1.172). Catalysed by trans-4-hydroxy-L-proline dehydratase: AUTU_04410.
- L-1-Pyrroline-3-hydroxy-5-carboxylate => Hydroxyproline. Hydroxyproline + NADP+ <=> L-1-Pyrroline-3-hydroxy-5-carboxylate + NADPH + H+ (R03293, EC 1.5.1.2). Catalysed by pyrroline-5-carboxylate reductase: proC.
- L-4-Hydroxyglutamate semialdehyde => L-erythro-4-Hydroxyglutamate. L-erythro-4-Hydroxyglutamate + NADH + H+ <=> L-4-Hydroxyglutamate semialdehyde + NAD+ + H2O (R05051, EC 1.2.1.88). Catalysed by 1-pyrroline-5-carboxylate dehydrogenase: pruA.
- L-erythro-4-Hydroxyglutamate => (4R)-4-Hydroxy-2-oxoglutarate. L-erythro-4-Hydroxyglutamate + 2-Oxoglutarate <=> (4R)-4-Hydroxy-2-oxoglutarate + L-Glutamate (R05052, EC 2.6.1.1). Catalysed by aspartate aminotransferase: AUTU_02810.
- L-1-Pyrroline-3-hydroxy-5-carboxylate => L-erythro-4-Hydroxyglutamate. L-1-Pyrroline-3-hydroxy-5-carboxylate + NAD+ + 2 H2O <=> L-erythro-4-Hydroxyglutamate + NADH + H+ (R04444, EC 1.2.1.88). Catalysed by 1-pyrroline-5-carboxylate dehydrogenase: pruA.
- L-1-Pyrroline-3-hydroxy-5-carboxylate => L-erythro-4-Hydroxyglutamate. L-1-Pyrroline-3-hydroxy-5-carboxylate + NADP+ + 2 H2O <=> L-erythro-4-Hydroxyglutamate + NADPH + H+ (R04445, EC 1.2.1.88). Catalysed by 1-pyrroline-5-carboxylate dehydrogenase: pruA.
- L-Proline <=> D-Proline (R01255, EC 5.1.1.4). Catalysed by proline racemase: AUTU_11530.

This pathway is Arginine and proline metabolism - Aureibacter tunicatorum.
KEGG pathway atk00330
Class: Metabolism > Amino acid metabolism

Modules complete in this genome:
- Proline degradation, proline => glutamate (M00970)
- Proline metabolism (M00972)
